A KEGG organism pathway
Organism: Nocardioides bizhenqiangii (Prokaryotes > Bacteria > Actinomycetota > Nocardioides)
The steps and any description are KEGG's general ones. This genome's genes are matched to them by orthology.
Only part of this genome's gene assignments is listed here.

Reaction sequence 1:
(1) 2-Oxoglutarate + Enzyme N6-(lipoyl)lysine => [Dihydrolipoyllysine-residue succinyltransferase] S-succinyldihydrolipoyllysine. 2-Oxoglutarate + Thiamin diphosphate <=> 3-Carboxy-1-hydroxypropyl-ThPP + CO2 (R00621, EC 1.2.4.2). Catalysed by multifunctional 2-oxoglutarate metabolism enzyme: SHK19_14685. Then: 3-Carboxy-1-hydroxypropyl-ThPP + Enzyme N6-(lipoyl)lysine <=> [Dihydrolipoyllysine-residue succinyltransferase] S-succinyldihydrolipoyllysine + Thiamin diphosphate (R03316, EC 1.2.4.2). Catalysed by multifunctional 2-oxoglutarate metabolism enzyme: SHK19_14685. Alternatively: 2-Oxoglutarate + Enzyme N6-(lipoyl)lysine <=> [Dihydrolipoyllysine-residue succinyltransferase] S-succinyldihydrolipoyllysine + CO2 (R01700, EC 1.2.4.2). Catalysed by multifunctional 2-oxoglutarate metabolism enzyme: SHK19_14685.
(2) [Dihydrolipoyllysine-residue succinyltransferase] S-succinyldihydrolipoyllysine <=> Succinyl-CoA + Enzyme N6-(dihydrolipoyl)lysine. Succinyl-CoA + Enzyme N6-(dihydrolipoyl)lysine <=> CoA + [Dihydrolipoyllysine-residue succinyltransferase] S-succinyldihydrolipoyllysine (R02570, EC 2.3.1.61). Catalysed by multifunctional 2-oxoglutarate metabolism enzyme: SHK19_14685.
(3) Enzyme N6-(dihydrolipoyl)lysine <=> Enzyme N6-(lipoyl)lysine. Enzyme N6-(dihydrolipoyl)lysine + NAD+ <=> Enzyme N6-(lipoyl)lysine + NADH + H+ (R07618, EC 1.8.1.4). Catalysed by dihydrolipoyl dehydrogenase: lpdA (SHK19_09635), lpdA (SHK19_16590).
- Alternative to steps 1-2: 2-Oxoglutarate <=> Succinyl-CoA. 2 Reduced ferredoxin + Succinyl-CoA + CO2 + 2 H+ <=> 2 Oxidized ferredoxin + 2-Oxoglutarate + CoA (R01197, EC 1.2.7.11, 1.2.7.3). Catalysed by 2-oxoglutarate/2-oxoacid ferredoxin oxidoreductase subunit alpha: SHK19_02000; 2-oxoglutarate/2-oxoacid ferredoxin oxidoreductase subunit beta: SHK19_01995.
(4) Succinyl-CoA <=> Succinate. ATP + Succinate + CoA <=> ADP + Orthophosphate + Succinyl-CoA (R00405, EC 6.2.1.5). Catalysed by succinyl-CoA synthetase alpha subunit: sucD (SHK19_17110); succinyl-CoA synthetase beta subunit: sucC (SHK19_17115).
(5) Succinate <=> Fumarate. Quinone + Succinate <=> Hydroquinone + Fumarate (R02164, EC 1.3.5.1). Catalysed by succinate dehydrogenase flavoprotein subunit: SHK19_16940, SHK19_16955; succinate dehydrogenase iron-sulfur subunit: SHK19_16935, SHK19_16960; succinate dehydrogenase flavoprotein subunit: frdA (SHK19_21755); succinate dehydrogenase iron-sulfur subunit: SHK19_21750; succinate dehydrogenase subunit D: frdD (SHK19_21740).
(6) Fumarate <=> (S)-Malate. (S)-Malate <=> Fumarate + H2O (R01082, EC 4.2.1.2). Catalysed by fumarate hydratase, class I: SHK19_17775; fumarate hydratase, class II: SHK19_17835.
(7) (S)-Malate <=> Oxaloacetate. (S)-Malate + NAD+ <=> Oxaloacetate + NADH + H+ (R00342, EC 1.1.1.37). Catalysed by malate dehydrogenase: SHK19_17060.

Reaction sequence 2:
(1) Oxaloacetate + Acetyl-CoA <=> Citrate. Citrate + CoA <=> Acetyl-CoA + H2O + Oxaloacetate (R00351, EC 2.3.3.1). Catalysed by citrate synthase: SHK19_02455, SHK19_17590.
(2) Citrate <=> Isocitrate. Citrate <=> cis-Aconitate + H2O (R01325, EC 4.2.1.3). Catalysed by aconitate hydratase A / 2-methylisocitrate dehydratase: SHK19_13065. Then: Isocitrate <=> cis-Aconitate + H2O (R01900, EC 4.2.1.3). Catalysed by aconitate hydratase A / 2-methylisocitrate dehydratase: SHK19_13065. Alternatively: Citrate <=> Isocitrate (R01324, EC 4.2.1.3). Catalysed by aconitate hydratase A / 2-methylisocitrate dehydratase: SHK19_13065.
(3) Isocitrate => 2-Oxoglutarate. Isocitrate + NADP+ <=> Oxalosuccinate + NADPH + H+ (R01899, EC 1.1.1.42). Catalysed by isocitrate dehydrogenase: SHK19_17045. Then: Oxalosuccinate <=> 2-Oxoglutarate + CO2 (R00268, EC 1.1.1.42). Catalysed by isocitrate dehydrogenase: SHK19_17045. Alternatively: Isocitrate + NADP+ <=> 2-Oxoglutarate + CO2 + NADPH + H+ (R00267, EC 1.1.1.42). Catalysed by isocitrate dehydrogenase: SHK19_17045.

Reaction sequence 3:
(1) Pyruvate + Thiamin diphosphate => 2-(alpha-Hydroxyethyl)thiamine diphosphate. Pyruvate + Thiamin diphosphate <=> 2-(alpha-Hydroxyethyl)thiamine diphosphate + CO2 (R00014, EC 1.2.4.1). Catalysed by pyruvate dehydrogenase E1 component: aceE (SHK19_08790).
(2) 2-(alpha-Hydroxyethyl)thiamine diphosphate + Enzyme N6-(lipoyl)lysine <=> [Dihydrolipoyllysine-residue acetyltransferase] S-acetyldihydrolipoyllysine + Thiamin diphosphate (R03270, EC 1.2.4.1). Catalysed by pyruvate dehydrogenase E1 component: aceE.
(3) [Dihydrolipoyllysine-residue acetyltransferase] S-acetyldihydrolipoyllysine <=> Acetyl-CoA + Enzyme N6-(dihydrolipoyl)lysine. Acetyl-CoA + Enzyme N6-(dihydrolipoyl)lysine <=> CoA + [Dihydrolipoyllysine-residue acetyltransferase] S-acetyldihydrolipoyllysine (R02569, EC 2.3.1.12). Catalysed by pyruvate dehydrogenase E2 component (dihydrolipoyllysine-residue acetyltransferase): sucB (SHK19_09630).
- Alternative to steps 1-3: Pyruvate => Acetyl-CoA. Pyruvate + CoA + NAD+ <=> Acetyl-CoA + CO2 + NADH + H+ (R00209, EC 1.2.1.104). Catalysed by pyruvate dehydrogenase E1 component: aceE; dihydrolipoyl dehydrogenase: lpdA; pyruvate dehydrogenase E2 component (dihydrolipoyllysine-residue acetyltransferase): sucB. Alternatively: 2 Reduced ferredoxin + Acetyl-CoA + CO2 + 2 H+ <=> 2 Oxidized ferredoxin + Pyruvate + CoA (R01196, EC 1.2.7.11). Catalysed by 2-oxoglutarate/2-oxoacid ferredoxin oxidoreductase subunit alpha: SHK19_02000; 2-oxoglutarate/2-oxoacid ferredoxin oxidoreductase subunit beta: SHK19_01995.
(4) Enzyme N6-(dihydrolipoyl)lysine <=> Enzyme N6-(lipoyl)lysine. Reaction R07618 (lpdA), as in step 3 of reaction sequence 1.

Further reactions:
- Oxaloacetate => Phosphoenolpyruvate. GTP + Oxaloacetate <=> GDP + Phosphoenolpyruvate + CO2 (R00431, EC 4.1.1.32). Catalysed by phosphoenolpyruvate carboxykinase (GTP): SHK19_20485.
- Oxaloacetate => Phosphoenolpyruvate. ITP + Oxaloacetate <=> IDP + Phosphoenolpyruvate + CO2 (R00726, EC 4.1.1.32). Catalysed by phosphoenolpyruvate carboxykinase (GTP): SHK19_20485.
- Pyruvate => Oxaloacetate. ATP + Pyruvate + HCO3- <=> ADP + Orthophosphate + Oxaloacetate (R00344, EC 6.4.1.1). Catalysed by pyruvate carboxylase: SHK19_16375.

This pathway is Citrate cycle (TCA cycle) - Nocardioides bizhenqiangii.
KEGG pathway nbi00020
Class: Metabolism > Carbohydrate metabolism

Modules complete in this genome:
- Citrate cycle, first carbon oxidation, oxaloacetate => 2-oxoglutarate (M00010)
- Citrate cycle, second carbon oxidation, 2-oxoglutarate => oxaloacetate (M00011)
- Gluconeogenesis, oxaloacetate => fructose-6P (M00003)
- Pyruvate oxidation, pyruvate => acetyl-CoA (M00307)
